RNA polymerase - Macrobrachium rosenbergii (giant freshwater prawn)
KEGG pathway mrj03020
Organism: Macrobrachium rosenbergii (giant freshwater prawn) (Eukaryotes > Animals > other Arthropods > Crustaceans)
Derived from the reference map by orthology, which does not show that the pathway is active here.
Only part of this genome's gene assignments is listed here.
Class: Genetic Information Processing > Transcription

Genes:
* RpI1 (136829363): (RefSeq) DNA-directed RNA polymerase I subunit RPA1 [K02999; EC 2.7.7.6]
* RpI12 (136828633): DNA-directed RNA polymerase I subunit RPA12 [K03000]
* RpI135 (136826274): (RefSeq) DNA-directed RNA polymerase I subunit RPA2 isoform X1 [K03002; EC 2.7.7.6]
* Polr1E (136853346): DNA-directed RNA polymerase I subunit RPA49 [K03005]
* 136827880: DNA-directed RNA polymerase II subunit RPB1-like [K03006; EC 2.7.7.6]
* 136856406: LOW QUALITY PROTEIN: DNA-directed RNA polymerase II subunit RPB1-like [K03006; EC 2.7.7.6]
* Rpb11 (136827734): DNA-directed RNA polymerase II subunit RPB11 [K03008]
* RpII140 (136833294): (RefSeq) LOW QUALITY PROTEIN: DNA-directed RNA polymerase II subunit RPB2 [K03010; EC 2.7.7.6]
* RpII33 (136849092): DNA-directed RNA polymerase II subunit RPB3 [K03011]
* Rpb5 (136848253): DNA-directed RNA polymerases I, II, and III subunit RPABC1 [K03013]
* RpII18 (136848857): DNA-directed RNA polymerases I, II, and III subunit RPABC2 [K03014]
* Rpb7 (136848117): DNA-directed RNA polymerase II subunit RPB7 [K03015]
* Rpb8 (136829523): DNA-directed RNA polymerases I, II, and III subunit RPABC3 [K03016]
* RpII15 (136852306): DNA-directed RNA polymerase II subunit RPB9 [K03017]
* Polr3A (136846134): (RefSeq) LOW QUALITY PROTEIN: DNA-directed RNA polymerase III subunit RPC1 [K03018; EC 2.7.7.6]
* l(2)37Cg (136843746): DNA-directed RNA polymerases I and III subunit RPAC2 [K03020]
* RpIII128 (136828631): (RefSeq) DNA-directed RNA polymerase III subunit RPC2 [K03021; EC 2.7.7.6]
* Polr3H (136840818): DNA-directed RNA polymerase III subunit RPC8 [K03022]
* Polr3C (136853968): DNA-directed RNA polymerase III subunit RPC3 [K03023]
* 136847331: DNA-directed RNA polymerase III subunit RPC7 [K03024]
* Polr3F (136847797): DNA-directed RNA polymerase III subunit RPC6 [K03025]
* RpIIIC53 (136853054): DNA-directed RNA polymerase III subunit RPC4 [K03026]
* Polr1C (136843237): DNA-directed RNA polymerases I and III subunit RPAC1 [K03027]
* Polr3E (136856098): DNA-directed RNA polymerase III subunit RPC5 [K14721]
* 136853009: DNA-directed RNA polymerase III subunit RPC9 [K25304]
